Organism: Durio zibethinus
Source: MapMan bin assignment (PLAZA 5.0)

Genes assigned to this bin (10):
Duzib248G0752, Duzib052G1202, Duzib187G1033, Duzib132G0322, Duzib251G0698, Duzib248G1485, Duzib151G1194, Duzib147G1172, Duzib212G0471, Duzib151G0390

MapMan bin: RNA biosynthesis > transcriptional regulation > transcription factor (CAMTA)
Identifier: 15.5.26
Parent bin: RNA biosynthesis > transcriptional regulation
